Transport, extracellular in Paenibacillus rhizosphaerae FSL R5 0378
Subsystem of EMBL GEMs Paenibacillus rhizosphaerae FSL R5 0378, a genome-scale metabolic model of Paenibacillus rhizosphaerae FSL R5 0378. It holds 35 reactions and 26 genes.
The model file names no subsystems; reactions are grouped by the subsystem or pathway that their identifiers have in BiGG, VMH, KEGG or MetaCyc, so a group may be only a fragment of its pathway.

1. 4 aminobutyrate reversible transport in via proton symport
   4-Aminobutanoate [extracellular space] + H+ [extracellular space] <=> 4-Aminobutanoate [cytosol] + H+ [cytosol]
   Genes: WP_076167500.1

2. Acetaldehyde reversible transport
   Acetaldehyde [extracellular space] <=> Acetaldehyde [cytosol]
   Genes: none (spontaneous)

3. N-acetylneuraminate proton symport
   N-Acetylneuraminate [extracellular space] + H+ [extracellular space] => N-Acetylneuraminate [cytosol] + H+ [cytosol]
   Genes: WP_076166626.1

4. L alanine reversible transport via proton symport
   L-Alanine [extracellular space] + H+ [extracellular space] <=> L-Alanine [cytosol] + H+ [cytosol]
   Genes: WP_076171926.1

5. L arganine reversible transport via proton symport
   L-Arginine [extracellular space] + H+ [extracellular space] => L-Arginine [cytosol] + H+ [cytosol]
   Genes: WP_076165820.1 or WP_076167500.1 or WP_076174709.1

6. Lysine/Cadaverine antiporter
   1,5-Diaminopentane [cytosol] + H+ [extracellular space] + L-Lysine [extracellular space] => H+ [cytosol] + L-Lysine [cytosol] + 1,5-Diaminopentane [extracellular space]

7. CO2 transporter via diffusion
   CO2 [extracellular space] <=> CO2 [cytosol]
   Genes: none (spontaneous)

8. Carnitine/butyrobetaine antiporter
   Gamma-butyrobetaine [cytosol] + L-Carnitine [extracellular space] => L-Carnitine [cytosol] + Gamma-butyrobetaine [extracellular space]

9. Deoxycytidine transport in via proton symport
   Deoxycytidine [extracellular space] + H+ [extracellular space] => Deoxycytidine [cytosol] + H+ [cytosol]
   Genes: WP_076171683.1

10. D lactate transport via proton symport
   H+ [extracellular space] + D-Lactate [extracellular space] <=> H+ [cytosol] + D-Lactate [cytosol]

11. Deoxyribose transport via ABC system
   ATP [cytosol] + H2O [cytosol] + Deoxyribose [extracellular space] => ADP [cytosol] + H+ [cytosol] + Phosphate [cytosol] + Deoxyribose [cytosol]
   Genes: WP_076167360.1 and WP_076167363.1 and WP_076167366.1 and WP_076167369.1

12. Ethanolamine transport via diffusion  extracellular
   Ethanolamine [extracellular space] <=> Ethanolamine [cytosol]

13. L-fucose transport via proton symport
   L-Fucose [extracellular space] + H+ [extracellular space] <=> L-Fucose [cytosol] + H+ [cytosol]

14. D-glucose transport in via proton symport
   D-Glucose [extracellular space] + H+ [extracellular space] => D-Glucose [cytosol] + H+ [cytosol]
   Genes: WP_076164564.1 or WP_076172712.1

15. Glyceraldehyde facilitated diffusion
   D-Glyceraldehyde [extracellular space] <=> D-Glyceraldehyde [cytosol]

16. Glycine reversible transport via proton symport
   Glycine [extracellular space] + H+ [extracellular space] <=> Glycine [cytosol] + H+ [cytosol]
   Genes: WP_076167500.1 or WP_076171926.1

17. Guanine reversible transport via proton symport
   Guanine [extracellular space] + H+ [extracellular space] => Guanine [cytosol] + H+ [cytosol]
   Genes: WP_076175742.1

18. H2O transport via diffusion
   H2O [extracellular space] <=> H2O [cytosol]
   Genes: none (spontaneous)

19. H2St
   Hydrogen sulfide [extracellular space] <=> Hydrogen sulfide [cytosol]
   Genes: none (spontaneous)

20. Hypoxanthine reversible transport via proton symport
   H+ [extracellular space] + Hypoxanthine [extracellular space] => H+ [cytosol] + Hypoxanthine [cytosol]
   Genes: WP_076175742.1

21. Potassium reversible transport  via proton symport
   H+ [extracellular space] + Potassium [extracellular space] => H+ [cytosol] + Potassium [cytosol]
   Genes: WP_076175169.1 or WP_084203801.1 or (WP_076175169.1 and WP_084204101.1)

22. L lysine reversible transport via proton symport
   H+ [extracellular space] + L-Lysine [extracellular space] => H+ [cytosol] + L-Lysine [cytosol]
   Genes: WP_076176136.1

23. D mannose transport in via proton symport
   H+ [extracellular space] + D-Mannose [extracellular space] => H+ [cytosol] + D-Mannose [cytosol]
   Genes: WP_076172712.1

24. Melibiose transport in via symport
   H+ [extracellular space] + Melibiose [extracellular space] => H+ [cytosol] + Melibiose [cytosol]
   Genes: WP_076173079.1

25. Sodium proton antiporter  HNA is 11
   Sodium [cytosol] + H+ [extracellular space] => H+ [cytosol] + Sodium [extracellular space]
   Genes: WP_076165548.1 or WP_076167048.1 or WP_076167377.1 or WP_076174060.1

26. Ammonia reversible transport
   Ammonium [extracellular space] <=> Ammonium [cytosol]
   Genes: WP_076170231.1 (can also be spontaneous)

27. NO transport (diffusion)
   Nitric oxide [extracellular space] <=> Nitric oxide [cytosol]

28. O2 transport  diffusion
   O2 [extracellular space] <=> O2 [cytosol]
   Genes: none (spontaneous)

29. Phosphate reversible transport via symport
   H+ [extracellular space] + Phosphate [extracellular space] <=> H+ [cytosol] + Phosphate [cytosol]
   Genes: WP_076176784.1

30. L proline reversible transport via proton symport
   H+ [extracellular space] + L-Proline [extracellular space] <=> H+ [cytosol] + L-Proline [cytosol]
   Genes: WP_076166626.1 or WP_076171926.1

31. SO4t4 2
   2 Sodium [extracellular space] + Sulfate [extracellular space] => 2 Sodium [cytosol] + Sulfate [cytosol]
   Genes: WP_076175945.1

32. Spermidine transport out via proton antiport
   Spermidine [cytosol] + H+ [extracellular space] => H+ [cytosol] + Spermidine [extracellular space]
   Genes: WP_076170343.1

33. Succinate transport via proton symport
   H+ [extracellular space] + Succinate [extracellular space] <=> H+ [cytosol] + Succinate [cytosol]

34. Thiamine transport in via proton symport
   H+ [extracellular space] + Thiamin [extracellular space] => H+ [cytosol] + Thiamin [cytosol]

35. Uridine transport in via proton symport
   H+ [extracellular space] + Uridine [extracellular space] => H+ [cytosol] + Uridine [cytosol]
   Genes: WP_076171683.1